Prephenate biosynthesis in Salinisphaera hydrothermalis C41B8

Class: Metabolic intermediate biosynthesis. Proteins placed by automatic annotation (unreviewed entries).

Sub-pathway: prephenate from chorismate
Step 1 of 1: chorismate mutase (EC 5.4.99.5); prephenate dehydratase (EC 4.2.1.51). Genes: C41B8_15887 (A0A084IHP8)
  chorismate = prephenate [RHEA:13897]
  prephenate + H(+) = 3-phenylpyruvate + CO2 + H2O [RHEA:21648]
